# Teichoic acid biosynthesis - Aureimonas altamirensis
KEGG pathway aalm00552
Organism: Aureimonas altamirensis (Prokaryotes > Bacteria > Alphaproteobacteria > Aureimonas)
The steps and any description are KEGG's general ones. This genome's genes are matched to them by orthology.
Class: Metabolism > Glycan biosynthesis and metabolism

Teichoic acids (TAs) are a class of cell surface glycopolymers found in the cell wall of Gram-positive bacteria. They are anionic polymers consisting of glycerol phosphate (GroP) or ribitol phosphate (RboP) repeat units linked by phosphodiester bonds. There are two types of teichoic acids: wall teichoic acid (WTA), which is attached to peptidoglycan by a disaccharide linkage unit, and lipoteichoic acid (LTA), which is attached to the plasma membrane by the Glc-DAG anchor. The repat units of both WTA and LTA may further be modified by glycosyl residues and/or D-alanine esters, generating structural variations.

Reactions
di-trans,poly-cis-Undecaprenyl diphosphate => di-trans,poly-cis-Undecaprenyl phosphate. di-trans,poly-cis-Undecaprenyl diphosphate + H2O <=> di-trans,poly-cis-Undecaprenyl phosphate + Orthophosphate (R05627, EC 3.6.1.27). Catalysed by undecaprenyl-diphosphatase: LUX29_01400; undecaprenyl-diphosphatase: LUX29_20140.
N-Acetyl-alpha-D-glucosaminyl-diphospho-ditrans,octacis-undecaprenol + UDP-N-acetyl-D-mannosamine => N-Acetyl-beta-D-mannosaminyl-(1->4)-N-acetyl-alpha-D-glucosaminyl-diphospho-ditrans,octacis-undecaprenol. UDP-N-acetyl-D-mannosamine + N-Acetyl-alpha-D-glucosaminyl-diphospho-ditrans,octacis-undecaprenol <=> N-Acetyl-beta-D-mannosaminyl-(1->4)-N-acetyl-alpha-D-glucosaminyl-diphospho-ditrans,octacis-undecaprenol + UDP (R06129, EC 2.4.1.187). Catalysed by N-acetylglucosaminyldiphosphoundecaprenol N-acetyl-beta-D-mannosaminyltransferase: LUX29_15240.

Compounds on the reference map, across all species
UDP-N-acetyl-alpha-D-glucosamine; Choline; D-Alanine; CDP-choline; Phosphatidylglycerol; CDP-glycerol; Choline phosphate; 1,2-Diacyl-sn-glycerol; CDP-ribitol; di-trans,poly-cis-Undecaprenyl diphosphate; UDP-2-acetamido-4-dehydro-2,6-dideoxyglucose; di-trans,poly-cis-Undecaprenyl phosphate; N-Acetyl-beta-D-mannosaminyl-(1->4)-N-acetyl-alpha-D-glucosaminyl-diphospho-ditrans,octacis-undecaprenol; UDP-D-glucose; UDP-D-galactose; UDP-N-acetyl-D-glucosamine; UDP-N-acetyl-D-galactosamine; UDP-N-acetyl-D-mannosamine; beta-GlcNAc-P-undecaprenol; N-Acetyl-alpha-D-glucosaminyl-diphospho-ditrans,octacis-undecaprenol; 4-O-[(2R)-1-Glycerophospho]-N-acetyl-beta-D-mannosaminyl-(1->4)-N-acetyl-alpha-D-glucosaminyl-diphospho-ditrans,octacis-undecaprenol; PolyGroP-WTA; alpha-Glycosylated WTA; Und-PP-GlcNAc-ManNAc-GroP-RboP; PolyRboP-WTA; beta-Glycosylated WTA; (Ala)1 (Glc)1 (GlcNAc)1 (Gro)1 (ManNAc)1 (Rib-ol)2 (*)1 (P)3 (PP-Und)1; (GlcNAc)1 (Gro)2 (ManNAc)1 (P)2 (PP-Und)1; (GlcNAc)1 (Gro)2 (ManNAc)1 (Rib-ol)1 (*)1 (P)3 (PP-Und)1; alpha-O-GlcNAcylated WTA; (Ala)1 (GlcNAc)2 (Gro)2 (ManNAc)1 (Rib-ol)1 (*)1 (P)3 (PP-Und)1; beta-O-GlcNAcylated WTA; (Ala)1 (GlcNAc)2 (Gro)2 (ManNAc)1 (Rib-ol)1 (*)1 (P)3 (PP-Und)1; (GlcNAc)2 (Gro)2 (ManNAc)1 (Rib-ol)1 (*)1 (P)3 (PP-Und)1; (Ala)1 (GlcNAc)2 (Gro)2 (ManNAc)1 (Rib-ol)1 (*)1 (P)3 (PP-Und)1; (Ala)1 (Glc)1 (GlcNAc)1 (Gro)2 (ManNAc)1 (*)1 (P)2 (PP-Und)1; beta-Glc-DAG; Glc2-DAG; GroP-Glc2DAG; Polyglycerolphosphate lipoteichoic acid; (DAG)1 (Glc)2 (GlcNAc)1 (Gro)2 (*)1 (P)2; (Ala)1 (DAG)1 (Glc)2 (GlcNAc)1 (Gro)2 (*)1 (P)2; alpha-Glc-DAG; GalGlc-DAG; GroP-Gal-Glc-DAG; Polyglycerolphosphate lipoteichoic acid; Und-P-Gal; (DAG)1 (Gal)2 (Glc)1 (Gro)2 (*)1 (P)2; (Ala)1 (DAG)1 (Gal)2 (Glc)1 (Gro)2 (*)1 (P)2; UDP-AATGal; (FucNAc4N)1 (PP-Und)1; (FucNAc4N)1 (Glc)1 (PP-Und)1; (FucNAc4N)1 (Glc)1 (Rib-ol)1 (P)1 (PP-Und)1; (FucNAc4N)1 (GalNAc)1 (Glc)1 (Rib-ol)1 (P)1 (PP-Und)1; (FucNAc4N)1 (GalNAc)2 (Glc)1 (Rib-ol)1 (P)1 (PP-Und)1; (Cho)1 (FucNAc4N)1 (GalNAc)2 (Glc)1 (Rib-ol)1 (P)2 (PP-Und)1; (Cho)2 (FucNAc4N)1 (GalNAc)2 (Glc)1 (Rib-ol)1 (P)3 (PP-Und)1; (Cho)4 (FucNAc4N)2 (GalNAc)4 (Glc)2 (Rib-ol)2 (*)1 (P)6 (PP-Und)1; (Cho)4 (DAG)1 (FucNAc4N)2 (GalNAc)4 (Glc)3 (Rib-ol)2 (*)1 (P)6

Related pathways
Glycerolipid metabolism; Terpenoid backbone biosynthesis
